# Lysine degradation - Kitasatospora dryopteridis KL5
KEGG pathway kdr00310
Organism: Kitasatospora dryopteridis KL5 (Prokaryotes > Bacteria > Actinomycetota > Kitasatosporales)
The steps and any description are KEGG's general ones. This genome's genes are matched to them by orthology.
Only part of this genome's gene assignments is listed here.
Class: Metabolism > Amino acid metabolism

Reactions:
* Enzyme N6-(dihydrolipoyl)lysine => Enzyme N6-(lipoyl)lysine. Enzyme N6-(dihydrolipoyl)lysine + NAD+ <=> Enzyme N6-(lipoyl)lysine + NADH + H+ (R07618, EC 1.8.1.4). Catalysed by dihydrolipoyl dehydrogenase: lpdA (ACQ614_10615), lpdA (ACQ614_29355).
